Mycoplasma tauri Zaradi2

Carbohydrate-active enzymes of this genome, by CAZy family (locus or protein name [GenBank protein]).
Taxonomy ID: 547987
Lineage: cellular organisms; Bacteria; Bacillati; Mycoplasmatota; Mollicutes; Mycoplasmatales; Mycoplasmataceae; Mycoplasma
GlycosylTransferases (GT) in 2 proteins

GT2 (2): JS510_01070 [QSB07697.1]; JS510_00440 [QSB07586.1]